Organism: Miscanthus sinensis
Source: MapMan bin assignment (PLAZA 5.0)

Genes assigned to this bin (2):
- Misin02G098700
- Misin01G111900

MapMan bin: Protein translocation > chloroplast > outer envelope TOC translocation system > preprotein receptor (Toc64-III)
Identifier: 23.1.2.4
Parent bin: Protein translocation > chloroplast > outer envelope TOC translocation system
